Pyridoxine 5'-phosphate biosynthesis in Candidatus Reidiella endopervernicosa

Class: Cofactor biosynthesis. Proteins placed by automatic annotation (unreviewed entries).

Sub-pathway: pyridoxine 5'-phosphate from D-erythrose 4-phosphate
Step 3 of 5: phosphoserine transaminase (EC 2.6.1.52). Genes: serC (HUE57_10435, A0A6N0HWA4)
  4-(phosphooxy)-L-threonine + 2-oxoglutarate = (R)-3-hydroxy-2-oxo-4-phosphooxybutanoate + L-glutamate [RHEA:16573]
  O-phospho-L-serine + 2-oxoglutarate = 3-phosphooxypyruvate + L-glutamate [RHEA:14329]
Step 4 of 5: 4-hydroxythreonine-4-phosphate dehydrogenase (EC 1.1.1.262). Genes: pdxA (HUE57_06315, A0A6N0HUA2)
  4-(phosphooxy)-L-threonine + NAD(+) = 3-amino-2-oxopropyl phosphate + CO2 + NADH [RHEA:32275]
Step 5 of 5: pyridoxine 5'-phosphate synthase (EC 2.6.99.2). Genes: pdxJ (HUE57_12625, A0A6N0HXM4)
  3-amino-2-oxopropyl phosphate + 1-deoxy-D-xylulose 5-phosphate = pyridoxine 5'-phosphate + phosphate + 2 H2O + H(+) [RHEA:15265]
